Organism: Rosa chinensis

Inferred computationally, by protein orthology, from the curated rice pathway; names of forms and residue numbers follow that pathway's proteins.

Steps:

1. betaine-aldehyde dehydrogenase
BETALD + NAD+ + H2O -> BET + NADH
Takes place in: chloroplast
Enzyme or catalyst: Homologues of BADH2, betaine-aldehyde dehydrogenase (NAD+) activity (EC 1.2.1.8)
Where:
  BETALD = betaine aldehyde
  BET = glycine betaine
  Homologues of BADH2 = any of RchiOBHm_Chr2g0170111, LOC112180105

Members (2): LOC112180105, RchiOBHm_Chr2g0170111

These steps make up the pathway: Glycine betaine biosynthesis III
Plant Reactome R-RCH-1119579

Part of: Amino acid biosynthesis